L-cysteine biosynthesis in Manganibacter manganicus

Class: Amino-acid biosynthesis. Proteins placed by automatic annotation (unreviewed entries).

Sub-pathway: L-cysteine from L-serine
Step 1 of 2: serine O-acetyltransferase (EC 2.3.1.30). Genes: BFN67_13230 (A0A1V8RTS2)
  L-serine + acetyl-CoA = O-acetyl-L-serine + CoA [RHEA:24560]
